A KEGG organism pathway
Organism: Thermoanaerobacter mathranii (Prokaryotes > Bacteria > Clostridia > Thermoanaerobacter)
The steps and any description are KEGG's general ones. This genome's genes are matched to them by orthology.

[Genes]
  Tmath_1073: protein-export membrane protein SecD [K03072]
  Tmath_1074: protein-export membrane protein SecF [K03074]
  Tmath_1557: preprotein translocase, SecG subunit [K03075]
  Tmath_1914: preprotein translocase, SecY subunit [K03076]
  Tmath_1068: preprotein translocase, YajC subunit [K03210]
  Tmath_2284: membrane protein insertase, YidC/Oxa1 family [K03217]
  Tmath_0586: preprotein translocase, SecA subunit [K03070; EC 7.4.2.8]
  Tmath_1308: signal recognition particle-docking protein FtsY [K03110]
  Tmath_1306: signal recognition particle protein [K03106; EC 3.6.5.4]

This pathway is Bacterial secretion system - Thermoanaerobacter mathranii.
KEGG pathway tmt03070
Class: Environmental Information Processing > Membrane transport
